Cationic antimicrobial peptide (CAMP) resistance - Staphylococcus saccharolyticus
KEGG pathway ssac01503
Organism: Staphylococcus saccharolyticus (Prokaryotes > Bacteria > Bacilli > Staphylococcus)
Projected from a reference pathway through KEGG orthologs, so not all of it need apply to this organism.
Class: Human Diseases > Drug resistance: antimicrobial

[Interactions and regulation (reference wiring, genes placed by orthology)]
  Polymyxin B (INN) activates graS.
  graS activates graR.
  graR induces expression of dltA, dltB, dltC, dltD, mprF, vraF and I6I31_06055 [vraG].
  dltD binds dltB.
  I6I31_06055 [vraG] binds vraF.
  dltC binds D-Alanine.

[Genes]
  I6I31_10195: N-acetylmuramoyl-L-alanine amidase [K01448; EC 3.5.1.28]
  I6I31_10605: serine protease [K04771; EC 3.4.21.107]
  graS (I6I31_06045): histidine kinase GraS/ApsS [K19077; EC 2.7.13.3]
  graR (I6I31_06040): response regulator transcription factor GraR/ApsR [K19078]
  dltA (I6I31_06965): D-alanine--poly(phosphoribitol) ligase subunit DltA [K03367; EC 6.1.1.13]
  dltB (I6I31_06970): D-alanyl-lipoteichoic acid biosynthesis protein DltB [K03739]
  dltC (I6I31_06975): D-alanine--poly(phosphoribitol) ligase subunit 2 [K14188; EC 6.1.1.13]
  dltD (I6I31_06980): D-alanyl-lipoteichoic acid biosynthesis protein DltD [K03740]
  mprF (I6I31_08900): bifunctional lysylphosphatidylglycerol flippase/synthetase MprF [K14205; EC 2.3.2.3]
  vraF (I6I31_06050): ABC transporter ATP-binding protein VraF [K19079]
  I6I31_06055: FtsX-like permease family protein [K19080]

[Modules complete in this genome]
  Cationic antimicrobial peptide (CAMP) resistance, dltABCD operon (M00725)
  Cationic antimicrobial peptide (CAMP) resistance, lysyl-phosphatidylglycerol (L-PG) synthase MprF (M00726)
  Cationic antimicrobial peptide (CAMP) resistance, VraFG transporter (M00730)
